# Protein modification > phosphorylation > protein kinase (CDC7)

Organism: Gossypium hirsutum
Source: MapMan bin assignment (PLAZA 5.0)

Genes assigned to this bin (4):
- Gohir.A11G028800
- Gohir.D11G027300
- Gohir.D08G184200
- Gohir.A08G165500

Identifier: 18.4.10
Parent bin: Protein modification > phosphorylation
